# Protein modification > phosphorylation > TKL protein kinase superfamily > receptor-like protein kinase (RLCK-X)

Organism: Physcomitrium patens
Source: MapMan bin assignment (MapMan store resource 542)

Genes assigned to this bin (1):
- pp3c5_4350v3.1

Identifier: 18.4.1.40
Parent bin: Protein modification > phosphorylation > TKL protein kinase superfamily
